Clusters of the STRING functional association network
Organism: Vigna angularis
Each line gives the genes, then the name.

A0A0L9T5Z3, A0A0L9TF66, A0A0L9TF73, A0A0L9THM0, A0A0L9V025, A0A0L9VUP7 -> Mixed, incl. Zeatin biosynthesis, and Xenobiotic catabolic process
A0A0L9U6B1, A0A0L9UQJ8, A0A0L9UR04, AdGt-10, A0A0L9VG51, A0A0L9VRB9 -> Xenobiotic catabolic process, and UDP-glycosyltransferase family, conserved site
A0A0L9T7G3, A0A0L9TUA6, A0A0L9TUE8, A0A0L9UVG2, A0A0L9VGF2, A0A0L9VHR6 -> Regulation of cytokinin-activated signaling pathway, and Quercetin 3-O-glucosyltransferase activity
A0A0L9T799, A0A0L9TSZ2, A0A0L9U256, A0A0L9UBI1, A0A0L9VNF8 -> Xyloglucan fucosyltransferase, and COBRA-like protein
A0A0L9T7X8, A0A0L9T8L8, A0A0L9TFA0, A0A0L9TYJ7, A0A0L9U204, A0A0L9U248, A0A0L9U258, A0A0L9U635, A0A0L9ULU3, A0A0L9UVR4, A0A0L9VAK5, A0A0L9VMH0 -> Mixed, incl. Ribonuclease E/G, and Protein O-linked fucosylation
A0A0L9TYJ7, A0A0L9U204, A0A0L9U248, A0A0L9U258, A0A0L9U635, A0A0L9UVR4 -> Amino acid transporter, transmembrane domain
A0A0L9T7X8, A0A0L9T8L8, A0A0L9ULU3, A0A0L9VAK5, A0A0L9VMH0 -> Ribonuclease E/G, and Protein O-linked fucosylation
A0A0L9T3J6, A0A0L9T7S0, A0A0L9TEB8, A0A0L9TIV1, A0A0L9TMH9, A0A0L9TNU8, A0A0L9TXP2, A0A0L9U2W8, A0A0L9U5F3, MLO-3, A0A0L9U9F9, A0A0L9UGK1, A0A0L9UGY1, A0A0L9UJE0, A0A0L9UJQ9, A0A0L9UJU1, A0A0L9UK91, A0A0L9UKG7, A0A0L9UMI9, A0A0L9UTQ9, A0A0L9UUE9, A0A0L9UZ32, A0A0L9V2Y7, A0A0L9V634, A0A0L9VAY3, A0A0L9VHQ7, A0A0L9VQB9 -> Mixed, incl. GTPase GIMA/IAN/Toc, and Transport and Golgi organisation 2
A0A0L9T3J6, A0A0L9T7S0, A0A0L9TIV1, A0A0L9TNU8, A0A0L9U2W8, A0A0L9U5F3, A0A0L9UJE0, A0A0L9UJQ9, A0A0L9UJU1, A0A0L9UK91, A0A0L9UKG7, A0A0L9UMI9, A0A0L9UUE9, A0A0L9V2Y7, A0A0L9V634, A0A0L9VAY3, A0A0L9VHQ7 -> Mixed, incl. GTPase GIMA/IAN/Toc, and Plant galacturonosyltransferase GAUT
A0A0L9T3J6, A0A0L9T7S0, A0A0L9TIV1, A0A0L9U5F3, A0A0L9UJE0, A0A0L9UJQ9, A0A0L9UJU1, A0A0L9UMI9, A0A0L9UUE9, A0A0L9V634, A0A0L9VAY3 -> GTPase GIMA/IAN/Toc, and Plant galacturonosyltransferase GAUT
A0A0L9T3J6, A0A0L9T7S0, A0A0L9UJE0, A0A0L9UJQ9, A0A0L9V634 -> GTPase GIMA/IAN/Toc, and Sucrose transport
A0A0L9TNU8, A0A0L9U2W8, A0A0L9UK91, A0A0L9UKG7, A0A0L9V2Y7, A0A0L9VHQ7 -> Mixed, incl. AIG1 family, and Phospholipid homeostasis
A0A0L9T6L9, A0A0L9TPZ2, A0A0L9TRA1, A0A0L9UQM2, A0A0L9UQM7 -> Pentatricopeptide repeat-containing protein THA8L-like, and Serine/threonine phosphatases, family 2C, catalytic domain
A0A0L9TEB8, A0A0L9TMH9, A0A0L9TXP2, MLO-3, A0A0L9U9F9, A0A0L9UGK1, A0A0L9UGY1, A0A0L9UTQ9, A0A0L9UZ32, A0A0L9VQB9 -> Mixed, incl. Transport and Golgi organisation 2, and Cyclic nucleotide metabolic process
A0A0L9TEB8, MLO-3, A0A0L9UGY1, A0A0L9UTQ9, A0A0L9VQB9 -> Beta-glucuronosyltransferase GlcAT14A/B/C, and Tetraspani, plant
A0A0L9TMH9, A0A0L9TXP2, A0A0L9U9F9, A0A0L9UGK1, A0A0L9UZ32 -> Transport and Golgi organisation 2, and Cyclic nucleotide metabolic process
A0A0L9TAF4, A0A0L9TAW7, A0A0L9TB79, A0A0L9TEQ0, A0A0L9TGX6, A0A0L9TIN5, A0A0L9TJP9, A0A0L9TJS1, A0A0L9TNH0, A0A0L9TNT9, A0A0L9TSD9, A0A0L9TUX3, A0A0L9TXA5, A0A0L9U3G2, A0A0L9UA74, A0A0L9UC50, A0A0L9UD28, A0A0L9UF30, A0A0L9UFA7, A0A0L9UFW8, A0A0L9UG65, A0A0L9UHV3, A0A0L9ULF7, A0A0L9ULY3, A0A0L9UQS0, A0A0L9UR49, A0A0L9UR90, A0A0L9UR96, A0A0L9URC6, A0A0L9URR9, A0A0L9UVX0, A0A0L9V001, A0A0L9V340, A0A0L9V4V0, A0A0L9VC81, A0A0L9VHE9, A0A0L9VIK0, A0A0L9VQ35 -> Mixed, incl. RING-H2 finger protein ATL1/ATL16-like, and E3 ubiquitin-protein ligase MBR1/2-like
A0A0L9TB79, A0A0L9TEQ0, A0A0L9TJP9, A0A0L9TNT9, A0A0L9TXA5, A0A0L9U3G2, A0A0L9UC50, A0A0L9UD28, A0A0L9UF30, A0A0L9UFW8, A0A0L9UHV3, A0A0L9ULY3, A0A0L9UQS0, A0A0L9UR49, A0A0L9UR90, A0A0L9UR96, A0A0L9URR9, A0A0L9V340, A0A0L9V4V0, A0A0L9VC81, A0A0L9VIK0, A0A0L9VQ35 -> Mixed, incl. RING-H2 finger protein ATL10/ATL75-79-like, and RING-H2 finger protein ATL1/ATL16-like
A0A0L9TEQ0, A0A0L9TJP9, A0A0L9TNT9, A0A0L9UHV3, A0A0L9UR90, A0A0L9UR96, A0A0L9URR9, A0A0L9V340, A0A0L9V4V0, A0A0L9VC81, A0A0L9VQ35 -> Mixed, incl. RING-H2 finger protein ATL1/ATL16-like, and E3 ubiquitin-protein ligase RING1-like
A0A0L9TJP9, A0A0L9TNT9, A0A0L9UHV3, A0A0L9UR90, A0A0L9UR96, A0A0L9V4V0 -> RING-H2 finger protein ATL1/ATL16-like, and Zinc finger, RING-type
A0A0L9TEQ0, A0A0L9URR9, A0A0L9V340, A0A0L9VC81, A0A0L9VQ35 -> E3 ubiquitin-protein ligase RING1-like, and E3 ubiquitin-protein ligase MBR1/2-like
A0A0L9U3G2, A0A0L9UD28, A0A0L9UF30, A0A0L9UQS0, A0A0L9UR49 -> RING-H2 finger protein ATL10/ATL75-79-like, and Zinc finger, RING-type
A0A0L9TAW7, A0A0L9TGX6, A0A0L9TIN5, A0A0L9TJS1, A0A0L9TNH0, A0A0L9TSD9, A0A0L9UA74, A0A0L9UFA7, A0A0L9UG65, A0A0L9ULF7, A0A0L9URC6, A0A0L9V001, A0A0L9VHE9 -> Mixed, incl. E3 ubiquitin-protein ligase MBR1/2-like, and RING-H2 finger protein ATL20-22-like
A0A0L9TNH0, A0A0L9UFA7, A0A0L9UG65, A0A0L9ULF7, A0A0L9V001 -> E3 ubiquitin-protein ligase MBR1/2-like, and Bromodomain, conserved site
A0A0L9T4J2, A0A0L9T632, A0A0L9TCK1, A0A0L9TJE6, A0A0L9TNW1, A0A0L9TQI7, A0A0L9U2K0, A0A0L9U5Q7, A0A0L9U904, A0A0L9U9C6, A0A0L9U9V4, A0A0L9UR72, A0A0L9UVB7, A0A0L9V005, A0A0L9V500, A0A0L9V7H0, A0A0L9VAE3, A0A0L9VBC8, A0A0L9VF32, A0A0L9VLQ2 -> Mixed, incl. Domain of unknown function (DUF3490), and RING-H2 finger protein ATL67-70
A0A0L9T632, A0A0L9TCK1, A0A0L9TQI7, A0A0L9U2K0, A0A0L9U5Q7, A0A0L9U9C6, A0A0L9U9V4, A0A0L9V005, A0A0L9V500, A0A0L9V7H0, A0A0L9VAE3, A0A0L9VBC8, A0A0L9VLQ2 -> Mostly uncharacterized, incl. RING-H2 finger protein ATL67-70, and Putative RING-H2 finger protein ATL71-like
A0A0L9TQI7, A0A0L9U5Q7, A0A0L9V7H0, A0A0L9VAE3, A0A0L9VBC8 -> Mixed, incl. Putative RING-H2 finger protein ATL71-like, and Domain of unknown function (DUF3490)
A0A0L9TCK1, A0A0L9U9C6, A0A0L9U9V4, A0A0L9V005, A0A0L9V500 -> Zinc finger, RING-CH-type, and Zinc finger, RING-type
A0A0L9TJE6, A0A0L9TNW1, A0A0L9UR72, A0A0L9UVB7, A0A0L9VF32 -> Domain of unknown function (DUF3490), and RING domain-containing protein NIP1/2-like
A0A0L9T6J7, A0A0L9TCJ8, A0A0L9TDE2, A0A0L9TRM8, A0A0L9U5J1, A0A0L9U8T3, A0A0L9UBJ9, A0A0L9UNZ5, A0A0L9US15, A0A0L9UWT9, A0A0L9VQM0 -> Mixed, incl. Domain of unknown function DUF1117, and E3 ubiquitin-protein ligase RING1-like
A0A0L9TCJ8, A0A0L9TDE2, A0A0L9TRM8, A0A0L9U5J1, A0A0L9UNZ5 -> Domain of unknown function DUF1117, and Ubiquitin protein ligase binding
A0A0L9T643, A0A0L9T9J6, A0A0L9U582, A0A0L9UG95, A0A0L9UKQ8 -> Mixed, incl. E3 ubiquitin ligase BIG BROTHER-like, and RING-H2 finger protein ATL67-70
A0A0L9T5D2, A0A0L9US49, A0A0L9V9W4, A0A0L9VB85, A0A0L9VSU3 -> Mixed, incl. HMG-box domain, and Positive regulation of unidimensional cell growth
A0A0L9T2Z1, A0A0L9TBB9, A0A0L9TCZ1, A0A0L9TDX4, A0A0L9TE37, A0A0L9TEX0, A0A0L9TFV7, A0A0L9TGP0, A0A0L9TJL1, A0A0L9TJM4, A0A0L9TJT8, A0A0L9TK10, A0A0L9TK46, A0A0L9TK50, A0A0L9TKY9, A0A0L9TNT4, A0A0L9TNZ8, A0A0L9TTY5, A0A0L9TVJ8, A0A0L9TVT7, A0A0L9TWN7, A0A0L9TZI7, A0A0L9U1R5, A0A0L9U2M0, A0A0L9U2M8, A0A0L9U6G4, A0A0L9U714, A0A0L9U759, A0A0L9U7I5, A0A0L9UBE6, A0A0L9UBM3, A0A0L9UEV6, A0A0L9UHC7, A0A0L9UHY1, A0A0L9UI38, A0A0L9UJZ4, A0A0L9UPM8, A0A0L9USF0, A0A0L9UT04, A0A0L9UTL2, A0A0L9UU16, A0A0L9UU29, A0A0L9UWF1, A0A0L9V054, A0A0L9V075, A0A0L9V1H7, A0A0L9VB33, A0A0L9VBS7, A0A0L9VCZ8, A0A0L9VDU4, A0A0L9VGC8, A0A0L9VHM4, A0A0L9VHU6, A0A0L9VJT5, A0A0L9VP39, A0A0L9VPY1, A0A0L9VQA2 -> Mixed, incl. Sulfite exporter TauE/SafE, and Zinc finger, AN1-type
A0A0L9T2Z1, A0A0L9TBB9, A0A0L9TDX4, A0A0L9TE37, A0A0L9TEX0, A0A0L9TFV7, A0A0L9TJL1, A0A0L9TJM4, A0A0L9TJT8, A0A0L9TK10, A0A0L9TK46, A0A0L9TK50, A0A0L9TKY9, A0A0L9TNT4, A0A0L9TNZ8, A0A0L9TTY5, A0A0L9TWN7, A0A0L9TZI7, A0A0L9U1R5, A0A0L9U2M0, A0A0L9U2M8, A0A0L9U759, A0A0L9UBE6, A0A0L9UHC7, A0A0L9UHY1, A0A0L9UI38, A0A0L9UPM8, A0A0L9USF0, A0A0L9UTL2, A0A0L9UU29, A0A0L9UWF1, A0A0L9V054, A0A0L9V075, A0A0L9V1H7, A0A0L9VB33, A0A0L9VBS7, A0A0L9VCZ8, A0A0L9VDU4, A0A0L9VGC8, A0A0L9VHM4, A0A0L9VHU6, A0A0L9VJT5, A0A0L9VQA2 -> Mixed, incl. Sulfite exporter TauE/SafE, and SANT domain
A0A0L9TFV7, A0A0L9TJL1, A0A0L9TJM4, A0A0L9TJT8, A0A0L9TK10, A0A0L9TK46, A0A0L9TK50, A0A0L9TKY9, A0A0L9TNT4, A0A0L9TNZ8, A0A0L9TTY5, A0A0L9TWN7, A0A0L9TZI7, A0A0L9U2M0, A0A0L9UBE6, A0A0L9UHC7, A0A0L9UHY1, A0A0L9UI38, A0A0L9UPM8, A0A0L9USF0, A0A0L9UU29, A0A0L9UWF1, A0A0L9V054, A0A0L9V1H7, A0A0L9VB33, A0A0L9VBS7, A0A0L9VCZ8, A0A0L9VDU4, A0A0L9VGC8, A0A0L9VHM4, A0A0L9VHU6, A0A0L9VJT5, A0A0L9VQA2 -> Mixed, incl. Sulfite exporter TauE/SafE, and SANT domain
A0A0L9TJL1, A0A0L9TWN7, A0A0L9UHC7, A0A0L9UHY1, A0A0L9UI38, A0A0L9UWF1, A0A0L9V054, A0A0L9V1H7, A0A0L9VB33, A0A0L9VHM4, A0A0L9VHU6, A0A0L9VJT5, A0A0L9VQA2 -> Mixed, incl. E3 Ubiquitin ligase, and Interferon-related developmental regulator
A0A0L9TWN7, A0A0L9UHC7, A0A0L9UI38, A0A0L9V054, A0A0L9V1H7, A0A0L9VB33, A0A0L9VHU6, A0A0L9VQA2 -> Mixed, incl. E3 Ubiquitin ligase, and Interferon-related developmental regulator
A0A0L9TJM4, A0A0L9TJT8, A0A0L9TK10, A0A0L9TK50, A0A0L9TKY9, A0A0L9TNZ8, A0A0L9TTY5, A0A0L9TZI7, A0A0L9U2M0, A0A0L9UBE6, A0A0L9UPM8, A0A0L9USF0, A0A0L9VBS7, A0A0L9VCZ8, A0A0L9VDU4, A0A0L9VGC8 -> Mixed, incl. Sulfite exporter TauE/SafE, and Serine aminopeptidase, S33
A0A0L9TJT8, A0A0L9TK10, A0A0L9TKY9, A0A0L9TNZ8, A0A0L9TZI7, A0A0L9U2M0, A0A0L9USF0, A0A0L9VBS7, A0A0L9VCZ8, A0A0L9VDU4, A0A0L9VGC8 -> Mixed, incl. Sulfite exporter TauE/SafE, and Transcription factor DIVARICATA-like
